Hexose metabolism in Aquimarina amphilecti

Class: Carbohydrate metabolism. Proteins placed by automatic annotation (unreviewed entries).

Member: aldose 1-epimerase (EC 5.1.3.3). Genes: SAMN04487910_1236 (A0A1H7K7V5)
  alpha-D-glucose = beta-D-glucose [RHEA:10264]
